AARS1
Organism: Homo sapiens
Evidence: text mining, prediction, high-throughput screens or automatic expansion of pathway diagrams; not curated as such by hand
Identifier: P49588
Protein name: Alanine--tRNA ligase, cytoplasmic

Text-mined or predicted regulation:
1. ESR1 (Estrogen receptor) regulates transcription of AARS1 [HTRIdb, PAZAR, DoRothEA confidence D; PMID 18414489]
2. Transcription factors without a cited paper, each regulates transcription of AARS1: CEBPA, CTCF, E2F4, EGR1, ETS1, HNF4A [PAZAR, DoRothEA confidence D]; CEBPB, PBX3 [ENCODE-proximal]; FOS [ENCODE-proximal, PAZAR, DoRothEA confidence D]; GLYR1, IRF3, POU2F1, SMAD5 [ReMap, DoRothEA confidence D]